L-methionine biosynthesis via salvage pathway in Sulfurimonas denitrificans DSM 1251

Class: Amino-acid biosynthesis. Proteins placed by automatic annotation (unreviewed entries).

Other members. Genes: Suden_1392 (Q30QR2)
